# Protein biosynthesis > translation initiation > Pre-Initiation Complex (PIC) module > eIF2 Met-tRNA binding factor activity > eIF2-GDP recycling complex (eIF2B) > component eIF2B-epsilon

Organism: Fragaria vesca
Source: MapMan bin assignment (PLAZA 5.0)

Genes assigned to this bin (3):
- FvH4_2g12670
- FvH4_4g24061
- FvH4_4g24260

Identifier: 17.4.1.2.3.5
Parent bin: Protein biosynthesis > translation initiation > Pre-Initiation Complex (PIC) module > eIF2 Met-tRNA binding factor activity > eIF2-GDP recycling complex (eIF2B)
